NAD biosynthesis in Hydrogenophaga PBC

Genome GCF_000263795.2 (Betaproteobacteria); 8 of 9 orthologous groups present.

- NadB, Aspartate oxidase (COG0029; EC 1.4.3.16): Q5W_RS16450 (WP_035623830.1, 532 aa)
  L-aspartate + O2 = iminosuccinate + H2O2
- NadA, Quinolinate synthase (COG0379; EC 2.5.1.72): Q5W_RS16455 (WP_009520614.1, 368 aa)
  iminosuccinate + dihydroxyacetone phosphate = quinolinate + phosphate + 2 H2O + H(+)
- NadC, Nicotinate-nucleotide pyrophosphorylase (COG0157; EC 2.4.2.19): Q5W_RS16460 (WP_009520613.1, 287 aa)
  nicotinate beta-D-ribonucleotide + CO2 + diphosphate = quinolinate + 5-phospho-alpha-D-ribose 1-diphosphate + 2 H(+)
- PncB, Nicotinate phosphoribosyltransferase (COG1488; EC 6.3.4.21): Q5W_RS22635 (WP_009519475.1, 406 aa)
  5-phospho-alpha-D-ribose 1-diphosphate + nicotinate + ATP + H2O = nicotinate beta-D-ribonucleotide + ADP + phosphate + diphosphate
- NadD, Nicotinate mononucleotide adenylyltransferase (COG1057; EC 2.7.7.18): Q5W_RS11025 (WP_009515826.1, 215 aa)
  nicotinate beta-D-ribonucleotide + ATP + H(+) = deamido-NAD(+) + diphosphate
- NadE, NAD+ synthase (COG0171; EC 6.3.1.5): Q5W_RS03265 (WP_069902728.1, 323 aa), Q5W_RS12950 (WP_009519016.1, 561 aa)
  deamido-NAD(+) + NH4(+) + ATP = AMP + diphosphate + NAD(+) + H(+)
- PncC, Nicotinamide mononucleotide deamidase (COG1546; EC 3.5.1.42): Q5W_RS21080 (WP_009520536.1, 158 aa)
  beta-nicotinamide D-ribonucleotide + H2O = nicotinate beta-D-ribonucleotide + NH4(+)
- NadR3, Ribosylnicotinamide kinase (COG3172; EC 2.7.1.22): Q5W_RS12555 (WP_069902921.1, 214 aa)
  beta-nicotinamide D-riboside + ATP = beta-nicotinamide D-ribonucleotide + ADP + H(+)
Not found in this genome: NadR (COG1056)
